Galactose metabolism in Mycobacterium heraklionense
Subsystem of 512402.5 (emmamglass/ProbioticsAndWomensHealth), a genome-scale metabolic model of Mycobacterium heraklionense. It holds 6 reactions and 12 genes.
The model file names no subsystems; reactions are grouped by the subsystem or pathway that their identifiers have in BiGG, VMH, KEGG or MetaCyc, so a group may be only a fragment of its pathway.
The model names genes by KEGG entries, such as mhib:MHIB_01620. These are probably homologs, not this organism's own genes.

reaction | equation | compartment | EC | gene rule | PMID
rxn33087_c: ATP:D-tagatose-6-phosphate 1-phosphotransferase | D-Tagatose 6-phosphate + ATP <-> D-Tagatose 1,6-biphosphate + ADP + H+ | cytosol | 2.7.1.11, 2.7.1.144, 2.7.1.56 | mter:4434518_02683 or mhib:MHIB_01620 | -
rxn38829_c: 4-epimerase | UDP-glucose <-> UDP-galactose | cytosol | 5.1.3.2 | mmin:MMIN_22090 or mmc:Mmcs_3760 or kfl:Kfla_2495 or mjd:JDM601_3920 or palg:HFP57_15710 | -
rxn00358_c: UDP-D-galactopyranose furanomutase | UDP-galactose <-> UDP-D-galacto-1,4-furanose | cytosol | 5.4.99.9 | mmin:MMIN_15630 | -
rxn00701_c: UDPglucose:alpha-D-galactose-1-phosphate uridylyltransferase | UDP-glucose + D-Galactose 1-phosphate <-> UDP-galactose + Glucose-1-phosphate | cytosol | 2.7.7.12 | mmin:MMIN_22760 | -
rxn33488_c: Sucrose Alpha-Glucohydrolase | Sucrose + H2O <-> D-Fructose + ALPHA-D-GLUCOSE | cytosol | 3.2.1.10, 3.2.1.20, 3.2.1.26 | mmin:MMIN_30310 or dco:SAMEA4475696_1400 | -
rxn34770_c: ATP:D-galactose 1-phosphotransferase | Galactose + ATP <-> D-Galactose 1-phosphate + ADP + H+ | cytosol | 2.7.1.6 | mhib:MHIB_01100 | -

Genes: mmin:MMIN_15630, mter:4434518_02683, mhib:MHIB_01620, mmin:MMIN_22090, mmc:Mmcs_3760, kfl:Kfla_2495, mjd:JDM601_3920, palg:HFP57_15710, mmin:MMIN_30310, dco:SAMEA4475696_1400, mhib:MHIB_01100, mmin:MMIN_22760